Galactose metabolism in Lacticaseibacillus saniviri JCM 17471 = DSM 24301

Class: Carbohydrate metabolism. Proteins placed by automatic annotation (unreviewed entries).

Member: galactokinase (EC 2.7.1.6). Genes: galK (IV56_GL002122, A0A0R2MUH2)
  alpha-D-galactose + ATP = alpha-D-galactose 1-phosphate + ADP + H(+) [RHEA:13553]
Member: UDP-glucose--hexose-1-phosphate uridylyltransferase (EC 2.7.7.12). Genes: galT (IV56_GL002120, A0A0R2MQN1)
  alpha-D-galactose 1-phosphate + UDP-alpha-D-glucose = alpha-D-glucose 1-phosphate + UDP-alpha-D-galactose [RHEA:13989]
Member: UDP-glucose 4-epimerase (EC 5.1.3.2). Genes: IV56_GL002121 (A0A0R2MYR4)
  UDP-alpha-D-glucose = UDP-alpha-D-galactose [RHEA:22168]
